Coenzyme metabolism > chlorophyll metabolism > chlorophyll biosynthesis > de novo phytyl-diphosphate biosynthesis
Avicennia marina, MapMan bin assignment (PLAZA 5.0)

Identifier: 7.13.1.8
Parent bin: Coenzyme metabolism > chlorophyll metabolism > chlorophyll biosynthesis
Child terms with annotated genes: Coenzyme metabolism > chlorophyll metabolism > chlorophyll biosynthesis > de novo phytyl-diphosphate biosynthesis > geranylgeranyl reductase (CHLP) (2)

Coenzyme metabolism > chlorophyll metabolism > chlorophyll biosynthesis > de novo phytyl-diphosphate biosynthesis > geranylgeranyl reductase (CHLP) (2):
- MSTRG.23018
- MSTRG.20536
